Organism: Homo sapiens

Predicted complexes listed under this subunit:
1. LANCL1, [this subunit], DERA [hu.MAP, hu.MAP3]
2. [this subunit], DERA [hu.MAP, hu.MAP2, hu.MAP3]
3. LANCL1, MYO7A, FIGN, [this subunit], IPP [hu.MAP2]

Subunit: ALDH16A1